L-methionine biosynthesis via de novo pathway in Mariprofundus micogutta

Class: Amino-acid biosynthesis. Proteins placed by automatic annotation (unreviewed entries).

Sub-pathway: L-homoserine from L-aspartate
Step 1 of 3: aspartate kinase (EC 2.7.2.4). Genes: MMIC_P2282 (A0A1L8CR42)
  L-aspartate + ATP = 4-phospho-L-aspartate + ADP [RHEA:23776]
Step 2 of 3: aspartate-semialdehyde dehydrogenase (EC 1.2.1.11). Genes: asd (MMIC_P1672, A0A1L8CPE3)
  L-aspartate 4-semialdehyde + phosphate + NADP(+) = 4-phospho-L-aspartate + NADPH + H(+) [RHEA:24284]

Sub-pathway: L-methionine from L-homocysteine (MetH route)
Step 1 of 1: methionine synthase (EC 2.1.1.13). Genes: MMIC_P0835 (A0A1L8CLS8)
  (6S)-5-methyl-5,6,7,8-tetrahydrofolate + L-homocysteine = (6S)-5,6,7,8-tetrahydrofolate + L-methionine [RHEA:11172]

Sub-pathway: O-succinyl-L-homoserine from L-homoserine
Step 1 of 1: homoserine O-succinyltransferase (EC 2.3.1.46). Genes: metAS (MMIC_P2274, A0A1L8CQU8)
  L-homoserine + succinyl-CoA = O-succinyl-L-homoserine + CoA [RHEA:22008]

Not placed at a step:
Other members. Genes: MMIC_P1536 (A0A1L8CNT6)
